EMBL GEMs Psychroserpens damuponensis JCM 17632, a genome-scale metabolic model of Psychroserpens damuponensis JCM 17632: subsystems with one or two reactions
The model file names no subsystems; reactions are grouped by the subsystem or pathway that their identifiers have in BiGG, VMH, KEGG or MetaCyc, so a group may be only a fragment of its pathway.

1. 3-oxoadipyl-CoA thiolase, EC 2.3.1.174
   CoA + 3-Oxoadipyl-CoA -> Acetyl-CoA + Succinyl-CoA  (cytosol)
   Genes: WP_040281181.1
Subsystem: Benzoate degradation

1. 4-Aminobutyraldehyde:NAD+ oxidoreductase, EC 1.2.1.3
   4-Aminobutanal + H2O + NADP+ -> 4-Aminobutanoate + 2 H+ + NADPH  (cytosol)
   Genes: WP_040282099.1
Subsystem: Urea cycle and metabolism of amino groups

1. Acyl-CoA dehydrogenase (butanoyl-CoA), EC 1.3.99.2
   Crotonoyl-CoA + H+ + NADH -> Butanoyl-CoA + NAD+  (cytosol)
   Genes: WP_040278102.1 or WP_040282300.1
2. Acyl-CoA dehydrogenase (hexanoyl-CoA), EC 1.3.1.44
   H+ + Trans-Hex-2-enoyl-CoA + NADH -> Hexanoyl-CoA (n-C6:0CoA) + NAD+  (cytosol)
   Genes: WP_040282300.1
Subsystem: Fatty Acid Degradation

1. Acyl Carrier Protein Synthase, EC 3.6.1.-
   CoA + H2O -> 2 H+ + Pantetheine 4'-phosphate + Adenosine 3',5'-bisphosphate  (cytosol)
   Genes: WP_040279804.1
2. Phosphopantothenate-cysteine ligase, EC 6.3.2.5
   D-4'-Phosphopantothenate + CTP + L-Cysteine -> N-((R)-4-Phosphopantothenoyl)-L-cysteine + CDP + H+ + Phosphate  (cytosol)
   Genes: WP_040279974.1
Subsystem: Vitamins and Cofactor Biosynthesis

1. Acetyl-CoA synthase (propionate), EC 6.2.1.17
   ATP + CoA + Propionate (n-C3:0) -> AMP + Propanoyl-CoA + Diphosphate  (cytosol)
   Genes: WP_040282093.1
2. Propionyl-CoA carboxylase, EC 6.4.1.3
   ATP + Bicarbonate + Propanoyl-CoA -> ADP + H+ + (S)-Methylmalonyl-CoA + Phosphate  (cytosol)
   Genes: WP_040282087.1
Subsystem: Propanoate metabolism

1. Adenylate kinase (d form)
   DAMP + DATP <-> 2 DADP  (cytosol)
   Genes: WP_084203382.1
2. Sulfate adenylyltransferase, EC 2.7.7.4
   ATP + H+ + Sulfate -> Adenosine 5'-phosphosulfate + Diphosphate  (cytosol)
   Genes: WP_040279614.1 and WP_040279615.1
Subsystem: Nucleotides

1. Phosphoribosylaminoimidazole carboxylase, EC 4.1.1.21
   5-amino-1-(5-phospho-D-ribosyl)imidazole + CO2 <-> 5-amino-1-(5-phospho-D-ribosyl)imidazole-4-carboxylate + H+  (cytosol)
   Genes: WP_040278793.1 and WP_040278794.1
Subsystem: IMP Biosynthesis

1. Alcohol dehydrogenase  glycerol  NADP, EC 1.1.1.72
   D-Glyceraldehyde + H+ + NADPH -> Glycerol + NADP+  (cytosol)
   Genes: WP_040280508.1
2. D-Glyceraldehyde dehydrogenase, EC 1.2.1.3
   D-Glyceraldehyde + H2O + NAD+ -> (R)-Glycerate + 2 H+ + NADH  (cytosol)
   Genes: WP_040279239.1 or WP_040281176.1 or WP_040282099.1
Subsystem: Glycerolipid metabolism

1. Aldehyde dehydrogenase  formaldehyde  NAD, EC 1.2.1.46
   Formaldehyde + H2O + NAD+ -> Formate + 2 H+ + NADH  (cytosol)
   Genes: WP_040279239.1 or WP_040281176.1
Subsystem: Redox Metabolism

1. Aldehyde dehydrogenase (indole-3-acetaldehyde, NAD), EC 1.2.1.3
   H2O + NAD+ + Indole 3 acetaldehyde -> 2 H+ + NADH + Indole 3 acetate  (cytosol)
   Genes: WP_040279239.1
Subsystem: Tryptophan metabolism

1. Amylose hydrolysis by alpha-1,4-amylase
   199 H2O + Amylose (n=300 repeat units, alpha-1,4-glc) -> 100 D-Glucose + 100 Maltose  (extracellular space)
   Genes: WP_040280274.1
Subsystem: Starch metabolism

1. Anthranilate synthase 2, EC 4.1.3.27
   Chorismate + Ammonium -> Anthranilate + H+ + H2O + Pyruvate  (cytosol)
   Genes: WP_040278907.1 and WP_040278909.1
Subsystem: Phenylalanine, tyrosine and tryptophan biosynthesis

1. Betaine-aldehyde dehydrogenase, EC 1.2.1.8
   Betaine aldehyde + H2O + NAD+ -> Glycine betaine + 2 H+ + NADH  (cytosol)
2. Glycine-cleavage complex, EC 1.4.4.2
   Glycine + H+ + Lipoylprotein -> CO2 + S Aminomethyldihydrolipoylprotein  (cytosol)
Subsystem: Glycine, serine and threonine metabolism

1. Choline dehydrogenase, EC 1.1.1.1
   Choline + NAD+ -> Betaine aldehyde + H+ + NADH  (cytosol)
   Genes: WP_040281174.1
2. D amino acid oxidase, EC 1.4.3.3
   D-Alanine + H2O + O2 -> Hydrogen peroxide + Ammonium + Pyruvate  (cytosol)
   Genes: WP_040278322.1
Subsystem: Other Amino Acid Metabolism

1. Cyanophycinase
   2 H2O + Cyanophycin (multi-Larginyl-poli [L--aspartic acid]) polimer (n+2) -> L-Arginine + L-Aspartate + Cyanophycin (multi-Larginyl-poli [L--aspartic acid]) polimer (n)  (cytosol)
   Genes: WP_040279243.1
2. Cyanophycin sinthetase
   L-Arginine + L-Aspartate + 2 ATP + Cyanophycin (multi-Larginyl-poli [L--aspartic acid]) polimer (n) -> 2 ADP + 2 H+ + 2 Phosphate + Cyanophycin (multi-Larginyl-poli [L--aspartic acid]) polimer (n+2)  (cytosol)
   Genes: WP_040279242.1
Subsystem: cyanophycin metabolism

1. Menauinol oxidase  72 protons
   4 H+ [cytosol] + 0.5 O2 [cytosol] + Menaquinol 7 [cytosol] -> H2O [cytosol] + 4 H+ [extracellular space] + Menaquinone 7 [cytosol]
2. NADH dehydrogenase  Menaquinone 7  no proton
   H+ + NADH + Menaquinone 7 -> NAD+ + Menaquinol 7  (cytosol)
   Genes: WP_040279808.1
Subsystem: Membrane bioenergetics

1. Deoxyadenosine kinase, EC 2.7.1.76
   ATP + Deoxyadenosine -> ADP + DAMP + H+  (cytosol)
   Genes: WP_040281248.1
2. Deoxyguanosine kinase, EC 2.7.1.113, 2.7.1.145, 2.7.1.74
   ATP + Deoxyguanosine -> ADP + DGMP + H+  (cytosol)
   Genes: WP_040281273.1
Subsystem: Purine metabolism

1. DHORD3, EC 1.3.3.1
   (S)-Dihydroorotate + Menaquinone 6 <-> Orotate + Menaquinol 6  (cytosol)
   Genes: WP_040279874.1
Subsystem: UTP/CTP de novo Synthesis

1. 1,2-Dihydroxy-1,2-dihydrophenylacetyl-CoA Hydratase/Isomerase/Ketothiolase complex
   CoA + 2 H2O + 1,2-Dihydroxy-1,2-dihydrophenylacetyl-CoA -> (3S)-3-Hydroxyadipyl-CoA + Acetyl-CoA + H+ + H2  (cytosol)
   Genes: WP_040281180.1 and WP_040281181.1 and WP_040281184.1
Subsystem: Phenylacetyl-CoA pathway

1. 6,7-dihydropteridine reductase, EC 1.5.1.34
   H+ + NADH + 6,7-Dihydrobiopterin -> NAD+ + Tetrahydrobiopterin  (cytosol)
   Genes: WP_040281622.1
Subsystem: Tetrahydrobiopterin

1. Decaprenyl synthase, EC 2.5.1.91
   Farnesyl diphosphate + 7 Isopentenyl diphosphate -> 7 Diphosphate + All trans Decaprenyl diphosphate  (cytosol)
   Genes: WP_040281292.1
2. Undecaprenyl-diphosphate synthase
   Isopentenyl diphosphate + All trans Decaprenyl diphosphate -> Diphosphate + Undecaprenyl diphosphate  (cytosol)
   Genes: WP_040281292.1
Subsystem: Polyprenyl Metabolism

1. Endoglucanase (beta-1,4 glc) (extracellular)
   124 H2O + Celluose (n=500 repeating units, beta-1,4 glc) -> 125 Cellulose (n=4 repeating units)  (extracellular space)
   Genes: WP_040280737.1
Subsystem: Cellulose Metabolism

1. Fatty acid synthase  n C161
   4 H+ + Malonyl-CoA + 3 NADPH + O2 + Tetradecanoate (n-C14:0) -> CO2 + CoA + 3 H2O + Hexadecenoate (n-C16:1) + 3 NADP+  (cytosol)
Subsystem: Fatty Acid Metabolism

1. 3-oxoacid CoA-transferase (Succinyl-CoA: acetoacetate), EC 2.8.3.5
   Acetoacetate + Succinyl-CoA -> Acetoacetyl-CoA + Succinate  (cytosol)
   Genes: WP_040279672.1 or WP_040279673.1 or (WP_040279672.1 and WP_040279673.1)
2. Fumarate reductase / succinate dehydrogenase (irreversible) (periplasmic, membrane potential dissipating)
   Menaquinone 8 [cytosol] + Succinate [cytosol] + 2 H+ [periplasm] -> Fumarate [cytosol] + 2 H+ [cytosol] + Menaquinol 8 [cytosol]
   Genes: WP_040279463.1 and WP_040279464.1 and WP_040279465.1
Subsystem: Central Metabolism

1. Glycine cleavage complex, EC 2.1.2.10
   5,6,7,8-Tetrahydrofolate + S Aminomethyldihydrolipoylprotein -> 5,10-Methylenetetrahydrofolate + Ammonium + Dihydrolipolprotein  (cytosol)
   Genes: WP_040278031.1 or (WP_040278031.1 and WP_040279199.1)
Subsystem: One carbon pool by folate

1. Beta-glucuronidase (tryptophanyl)
   H2O + Tryptophanyl-beta-D-glucuronide -> D-Glucuronate + H+ + L-Tryptophan  (cytosol)
2. Glucuronosyltransferase (tryptophanyl)
   L-Tryptophan + UDP-D-glucuronate <-> UDP + Tryptophanyl-beta-D-glucuronide  (cytosol)
Subsystem: Galactose metabolism

1. Glycerate kinase, EC 2.7.1.31
   ATP + (R)-Glycerate -> 3-Phospho-D-glycerate + ADP + H+  (cytosol)
   Genes: WP_040280459.1
Subsystem: Glyoxylate Metabolism

1. Glycogen hydrolysis by samylases
   1124 H2O + Glycogen (n=1500 repeat units) (glc alpha 1,4/6 glc) -> 750 D-Glucose + 375 Maltose  (extracellular space)
   Genes: WP_040280274.1
Subsystem: Glycogen Metabolism

1. Glyoxalase I; Ni-dependent, EC 4.4.1.5
   (R)-S-Lactoylglutathione <-> Reduced glutathione + Methylglyoxal  (cytosol)
Subsystem: Calvin cycle/Pentose phosphate pathway

1. Glutathione peridoxase, EC 1.11.1.9
   2 Reduced glutathione + Hydrogen peroxide -> Oxidized glutathione + 2 H2O  (cytosol)
   Genes: WP_040280998.1
Subsystem: Glutathione metabolism

1. HCO3 equilibration reaction, EC 4.2.1.1
   CO2 + H2O <-> H+ + Bicarbonate  (cytosol)
   Genes: WP_040279726.1 or WP_040279728.1 or WP_040279730.1 (can also be spontaneous)
Subsystem: Butanoate metabolism

1. Hydroxymethylglutaryl-CoA lyase, EC 4.1.3.4
   Hydroxymethylglutaryl CoA -> Acetoacetate + Acetyl-CoA  (cytosol)
   Genes: WP_040279876.1
Subsystem: Terpenoid backbone biosynthesis

1. Isocitrate transport inout via proton symport
   H+ [extracellular space] + Isocitrate [extracellular space] <-> H+ [cytosol] + Isocitrate [cytosol]
Subsystem: ICIT transport

1. B-ketoacyl synthetase (n-C16:1)
   Acetyl-CoA + 19 H+ + 7 Malonyl-CoA + 13 NADPH -> 7 CO2 + 8 CoA + 6 H2O + Hexadecenoate (n-C16:1) + 13 NADP+  (cytosol)
   Genes: WP_040278813.1 and WP_040279486.1
Subsystem: Fatty acid synthesis

1. B-ketoacyl synthetase (palmitate, n-C16:0), EC 2.3.1.85
   Acetyl-CoA + 20 H+ + 7 Malonyl-CoA + 14 NADPH -> 7 CO2 + 8 CoA + 6 H2O + Hexadecanoate (n-C16:0) + 14 NADP+  (cytosol)
   Genes: WP_040278813.1 and WP_040279486.1
Subsystem: Fatty acid elongation

1. LDH D1
   D-Lactate + Menaquinone 6 -> Pyruvate + Menaquinol 6  (cytosol)
   Genes: WP_040281991.1
Subsystem: Respiratory chain

1. Alpha glucosidase, EC 3.2.1.20
   H2O + Maltose -> 2 D-Glucose  (cytosol)
   Genes: WP_040280274.1
2. Maltose phosphorylase, EC 2.4.1.8
   Maltose + Phosphate -> D-Glucose + Beta D Glucose 1 phosphate  (cytosol)
   Genes: WP_040280276.1
Subsystem: Starch and sucrose metabolism

1. Mannose 1 phosphate guanylyltransferase, EC 2.7.7.13
   GTP + H+ + D-Mannose 1-phosphate -> GDP-D-mannose + Diphosphate  (cytosol)
   Genes: WP_040281524.1
Subsystem: Fructose and mannose metabolism

1. Methylmalonate-semialdehyde dehydrogenase (propanol), EC 1.2.1.87
   CoA + NAD+ + Propanal <-> H+ + NADH + Propanoyl-CoA  (cytosol)
Subsystem: 1 2 Propanediol Catabolism

1. Mannitol dehydrogenase (fructose), EC 1.1.1.67
   NAD+ + D-Mannitol -> D-Fructose + H+ + NADH  (cytosol)
2. Mannitol dehydrogenase, EC 1.1.1.255
   NAD+ + D-Mannitol <-> H+ + D-Mannose + NADH  (cytosol)
Subsystem: Mannitol Metabolism

1. Ammomnium proton dissociation
   H+ + Ammonia <-> Ammonium  (cytosol)
   Genes: none (spontaneous)
Subsystem: Other

1. Nucleoside-triphosphatase (ATP), EC 3.6.4.9
   ATP + H2O -> ADP + H+ + Phosphate  (cytosol)
   Genes: WP_040278697.1 or WP_040280099.1 or WP_040281212.1
2. ATP maintenance requirement, EC 3.6.1.15, 3.6.1.3, 3.6.1.5
   ATP + H2O -> ADP + H+ + Phosphate  (cytosol)
   Genes: none (spontaneous)
Subsystem: Biomass and maintenance functions

1. NTRARz
   Nitrate + Reduced thioredoxin -> H2O + Nitrite + Oxidized thioredoxin  (cytosol)
   Genes: WP_040280049.1
Subsystem: Nitrite metabolism

1. Pyruvate dehydrogenase (lipoamide), EC 1.2.4.1
   H+ + Pyruvate + Lipoamide -> CO2 + S-Acetyldihydrolipoamide  (cytosol)
   Genes: WP_040278593.1
2. Pyruvate dehydrogenase (dihydrolipoamide) reversible, EC 2.3.1.12
   CoA + S-Acetyldihydrolipoamide <-> Acetyl-CoA + Dihydrolipoamide  (cytosol)
Subsystem: Gluconeogenesis

1. Phenylacetyl-CoA oxygenase/reductase
   H2 + O2 + Phenylacetyl-CoA -> 1,2-Dihydroxy-1,2-dihydrophenylacetyl-CoA  (cytosol)
Subsystem: Phenylalanine metabolism

1. L-Phenylalanine,tetrahydrobiopterin:oxygen oxidoreductase (4-hydroxylating) Phenylalanine, tyrosine and tryptophan biosynthesis EC:1.14.16.1
   O2 + L-Phenylalanine + Tetrahydrobiopterin -> H2O + L-Tyrosine + 6,7-Dihydrobiopterin  (cytosol)
Subsystem: Homogentisate Pathway

1. Polyphosphate kinase
   ATP + Diphosphate -> ADP + Inorganic triphosphate  (cytosol)
   Genes: WP_040279005.1 or WP_040279824.1
2. Polyphosphate kinase
   ATP + Phosphate -> ADP + Diphosphate  (cytosol)
   Genes: WP_040279005.1 or WP_040279824.1
Subsystem: Respiration

1. Pyridoxine oxidase, EC 1.4.3.5
   O2 + Pyridoxine -> Hydrogen peroxide + Pyridoxal  (cytosol)
   Genes: WP_040278007.1 or WP_040278629.1
Subsystem: Vitamin B6 metabolism

1. Pyridoxal oxidase, EC 1.4.3.5
   2 Hydrogen peroxide + Pyridoxamine -> 2 H2O + Ammonium + 0.5 O2 + Pyridoxal  (cytosol)
   Genes: WP_040278629.1
Subsystem: Pyridoxine Metabolism

1. Sulfite reductase  NADPH2, EC 1.8.1.2
   4 H+ + 3 NADPH + Sulfite -> 3 H2O + Hydrogen sulfide + 3 NADP+  (cytosol)
   Genes: WP_052467023.1
Subsystem: Phosphate and sulfur

1. Hydrogen peroxide reductase (thioredoxin), EC 1.11.1.16
   Hydrogen peroxide + Reduced thioredoxin -> 2 H2O + Oxidized thioredoxin  (cytosol)
   Genes: (WP_040278554.1 and WP_040279233.1) or (WP_040278554.1 and WP_040280391.1) or (WP_040278554.1 and WP_040281356.1)
Subsystem: Cofactor and Prosthetic Group Metabolism

1. Xylanase (endo-acting) (extracellular)
   H2O + Xylan (12 backbone units, 3 glcur side chain) -> Xylan (4 backbone units, 1 glcur side chain) + Xylan (8 backbone units, 2 glcur side chain)  (extracellular space)
   Genes: WP_084203359.1
2. Xylanase (endo-acting) (extracellular)
   H2O + Xylan (8 backbone units, 2 glcur side chain) -> 2 Xylan (4 backbone units, 1 glcur side chain)  (extracellular space)
   Genes: WP_084203359.1
Subsystem: Xylan Metabolism